Organism: Aspergillus bertholletiae. Proteins placed by automatic annotation (unreviewed entries).

Sub-pathway: dimethylallyl diphosphate from isopentenyl diphosphate
Step 1 of 1: isopentenyl-diphosphate Delta-isomerase (EC 5.3.3.2). Genes: BDV26DRAFT_268660 (A0A5N7B1M4)
  isopentenyl diphosphate = dimethylallyl diphosphate [RHEA:23284]

Pathway: dimethylallyl diphosphate biosynthesis (isoprenoid biosynthesis) in Aspergillus bertholletiae.
